D-Amino acid metabolism - Tyto alba (Barn owl)
KEGG pathway tala00470
Organism: Tyto alba (Barn owl) (Eukaryotes > Animals > Birds > Strigiformes)
The steps and any description are KEGG's general ones. This genome's genes are matched to them by orthology.
Class: Metabolism > Metabolism of other amino acids

[Reactions]
* cis-4-Hydroxy-D-proline => 1-Pyrroline-4-hydroxy-2-carboxylate. cis-4-Hydroxy-D-proline + Oxygen <=> 1-Pyrroline-4-hydroxy-2-carboxylate + Hydrogen peroxide (R04221, EC 1.4.3.3). Catalysed by D-amino-acid oxidase: DAO (104360239).
* D-Ornithine => 5-Amino-2-oxopentanoic acid. D-Ornithine + H2O + Oxygen <=> 5-Amino-2-oxopentanoic acid + Ammonia + Hydrogen peroxide (R02457, EC 1.4.3.3). Catalysed by D-amino-acid oxidase: DAO.
* D-Arginine => 5-Guanidino-2-oxopentanoate. D-Arginine + H2O + Oxygen <=> 5-Guanidino-2-oxopentanoate + Ammonia + Hydrogen peroxide (R02923, EC 1.4.3.3). Catalysed by D-amino-acid oxidase: DAO.
* D-Glutamine => D-Glutamate. D-Glutamine + H2O <=> D-Glutamate + Ammonia (R01579, EC 3.5.1.2). Catalysed by glutaminase: GLS (104358403).
* D-Glutamate => 5-Oxo-D-proline. D-Glutamate <=> 5-Oxo-D-proline + H2O (R01583, EC 4.2.1.48). Catalysed by D-glutamate cyclase: DGLUCY (104364674).
* L-Serine <=> D-Serine (R00589, EC 5.1.1.18). Catalysed by serine racemase: SRR (104361793).
* D-Serine <=> Pyruvate. D-Serine <=> Pyruvate + Ammonia (R00221, EC 4.3.1.18). Catalysed by D-serine ammonia-lyase: 116961377.
* D-Proline => 1-Pyrroline-2-carboxylate. D-Proline + Oxygen <=> 1-Pyrroline-2-carboxylate + Hydrogen peroxide (R02894, EC 1.4.3.3). Catalysed by D-amino-acid oxidase: DAO.
